DNA damage response > homologous recombination repair (HR) > Smc5-Smc6 complex > NSE1-NSE3-NSE4 subcomplex > ubiquitin ligase component NSE1
Lactuca sativa, MapMan bin assignment (PLAZA 5.0)

Identifier: 14.3.6.2.2
Parent bin: DNA damage response > homologous recombination repair (HR) > Smc5-Smc6 complex > NSE1-NSE3-NSE4 subcomplex

Genes assigned to this bin (1):
- Lsat_1_v5_gn_1_68341
